One subsystem of AGORA2 Coprococcus comes ERR1022476, a genome-scale metabolic model of Coprococcus comes ERR1022476, version 2.01: 5 reactions and 8 genes.

- H2O + Lactose => D-Galactose + D-glucose in the cytosol. b-galactosidase (EC 3.2.1.23), encoded by ERR1022476.contigs.RAST.CDS.898 or ERR1022476.contigs.RAST.CDS.1982 or ERR1022476.contigs.RAST.CDS.817 or ERR1022476.contigs.RAST.CDS.492 or ERR1022476.contigs.RAST.CDS.397.
- ATP + D-Galactose => ADP + D-galactopyranose 1-phosphate + H+ in the cytosol. Galactokinase (EC 2.7.1.6), encoded by ERR1022476.contigs.RAST.CDS.978.
- D-galactopyranose 1-phosphate + H+ + UTP <=> Diphosphate + UDP-D-galactose(2-) in the cytosol. Galactose-1-Phosphate Uridylyltransferase (EC 2.7.7.10, 2.7.7.64), encoded by ERR1022476.contigs.RAST.CDS.979.
- UDPglucose <=> UDP-D-galactose(2-) in the cytosol. UDPglucose 4-Epimerase (EC 5.1.3.2), encoded by ERR1022476.contigs.RAST.CDS.1205.
- D-galactopyranose 1-phosphate + UDPglucose <=> D-Glucose 1-phosphate + UDP-D-galactose(2-) in the cytosol. UDPglucose-Hexose-1-Phosphate Uridylyltransferase (EC 2.7.7.12), no gene assigned.

Subsystem: Galactose metabolism